Lyases: carbon-sulfur lyases (EC 4.4) in the metabolic network rhea_ARATH of Arabidopsis thaliana (Mouse-ear cress)

- lactoylglutathione lyase: (R)-S-lactoylglutathione <=> methylglyoxal + glutathione [generic compartment 1]. Genes: DJ1D or GLX1 or AT1G67280 or AT1G08110. EC 4.4.1.5
- methionine gamma-lyase: 2-oxobutanoate + methanethiol + NH4(+) <=> L-methionine + H2O [generic compartment 1]. Genes: MGL. EC 4.4.1.11
- L-3-cyanoalanine synthase: 3-cyano-L-alanine + hydrogen sulfide + H(+) <=> hydrogen cyanide + L-cysteine [generic compartment 1]. Genes: CYSD1 or CYSC1 or CYSD2. EC 4.4.1.9
- cysteine-S-conjugate beta-lyase: pyruvate + a thiol + NH4(+) <=> an S-substituted L-cysteine + H2O [generic compartment 1]. Genes: CBL. EC 4.4.1.13
- selenocysteine lyase: L-alanine + hydrogenselenide + A <=> AH2 + L-selenocysteine [generic compartment 1]. Genes: CPNIFS. EC 4.4.1.16
- cysteine-S-conjugate beta-lyase: L-homocysteine + pyruvate + NH4(+) <=> L,L-cystathionine + H2O [generic compartment 1]. Genes: CBL. EC 4.4.1.13
- 1-aminocyclopropane-1-carboxylate synthase: S-methyl-5'-thioadenosine + 1-aminocyclopropane-1-carboxylate + H(+) <=> S-adenosyl-L-methionine [generic compartment 1]. Genes: ACS11 or ACS2 or ACS4 or ACS5 or ACS6 or ACS7 or ACS8 or ACS9. EC 4.4.1.14
- cystathionine gamma-lyase: L,L-cystathionine + H2O <=> 2-oxobutanoate + NH4(+) + L-cysteine [generic compartment 1]. Genes: DES1. EC 4.4.1.1
- L-cystine beta-lyase: L-cystine + H2O <=> S-sulfanyl-L-cysteine + pyruvate + NH4(+) [generic compartment 1]. Genes: CORI3. EC 4.4.1.35
- D-cysteine desulfhydrase: hydrogen sulfide + H(+) + pyruvate + NH4(+) <=> D-cysteine + H2O [generic compartment 1]. Genes: D-CDES or AT3G26115. EC 4.4.1.15
- L-cysteine desulfidase: hydrogen sulfide + H(+) + pyruvate + NH4(+) <=> L-cysteine + H2O [generic compartment 1]. Genes: LCD. EC 4.4.1.28
